Protein biosynthesis > ribosome biogenesis > small ribosomal subunit (SSU) > SSU proteome > component RPS20
Solanum lycopersicum, MapMan bin assignment (PLAZA 5.0)

Identifier: 17.1.3.1.22
Parent bin: Protein biosynthesis > ribosome biogenesis > small ribosomal subunit (SSU) > SSU proteome

Genes assigned to this bin (2):
- LOC101244904 (small ribosomal subunit protein uS10y)
- LOC101245205 (ribosomal protein S10p/S20e family protein)
